Organism: Nonomuraea montanisoli. Proteins placed by automatic annotation (unreviewed entries).

Member: cytochrome-c oxidase (EC 7.1.1.9). Genes: ctaD (HTZ77_08215, A0A7Y6I4G8), ctaD (HTZ77_33215, A0A7Y6IDF7), ctaD (HTZ77_32450, A0A7Y6M5R4)
  4 Fe(II)-[cytochrome c] + O2 + 8 H(+)(in) = 4 Fe(III)-[cytochrome c] + 2 H2O + 4 H(+)(out) [RHEA:11436]

Pathway: oxidative phosphorylation (energy metabolism) in Nonomuraea montanisoli.
